A KEGG organism pathway
Organism: Actinomadura parvosata subsp. kistnae (Prokaryotes > Bacteria > Actinomycetota > Nonomuraea)
Projected from a reference pathway through KEGG orthologs, so not all of it need apply to this organism.
Only part of this genome's gene assignments is listed here.

Genes
- BKM31_53760: ribonuclease III [K03685; EC 3.1.26.3]
- BKM31_27565: RIO-like kinase [K07178; EC 2.7.11.1]
- BKM31_54840: oligoribonuclease [K13288; EC 3.1.-.-]

This pathway is Ribosome biogenesis in eukaryotes - Actinomadura parvosata subsp. kistnae.
KEGG pathway noa03008
Class: Genetic Information Processing > Translation
